Gut microbiome atlas model msp_1017: Inositol phosphate metabolism
Organism: unclassified Agathobaculum (metagenomic species pangenome msp_1017)
6 reactions.
The model file names no subsystems; reactions are grouped by the subsystem or pathway that their identifiers have in BiGG, VMH, KEGG or MetaCyc, so a group may be only a fragment of its pathway.

reaction | equation | compartment | EC | gene rule | PMID
myo-Inositol 1-phosphate phosphahydrolase | H2O + Inositol 1-phosphate → Phosphate + H+ + L-Inositol | cytosol | 3.1.3.25 | - | -
myo-Inositol 4-phosphate phosphahydrolase | H2O + Inositol 4-phosphate → Phosphate + H+ + L-Inositol | cytosol | 3.1.3.25 | - | -
2,4,6/3,5-Pentahydroxycyclohexanone hydro-lyase | 2-Inosose → H2O + DKDI | cytosol | 4.2.1.44 | - | -
rxn12147 | H2O + DKDI → H+ + 5-Deoxy glucuronic acid | cytosol | 3.7.1.-, 3.7.1.22 | - | -
rxn12146 | 5-Deoxy glucuronic acid ⇌ DKH | cytosol | 5.3.1.- | - | -
ATP:5-dehydro-2-deoxy-D-gluconate 6-phosphotransferase | ATP + 5-Dehydro-2-deoxy-D-gluconate → ADP + DKHP | cytosol | 2.7.1.92 | - | -